Biotin biosynthesis in Rhizophagus irregularis

Class: Cofactor biosynthesis. Proteins placed by automatic annotation (unreviewed entries).

Other members. Genes: RhiirA4_293501 (A0A2I1G0C4)
